A KEGG organism pathway
Organism: Ectopseudomonas mendocina ymp (Prokaryotes > Bacteria > other Gammaproteobacteria > Ectopseudomonas)
The steps and any description are KEGG's general ones. This genome's genes are matched to them by orthology.

Genes
Pmen_0633: DNA mismatch repair protein MutL [K03572]
Pmen_4513: ATP-dependent DNA helicase UvrD [K03657; EC 5.6.2.4]
Pmen_3314: Exodeoxyribonuclease I subunit C [K01141; EC 3.1.11.1]
Pmen_3490: Exodeoxyribonuclease VII large subunit [K03601; EC 3.1.11.6]
Pmen_3840: exodeoxyribonuclease VII, small subunit [K03602; EC 3.1.11.6]
Pmen_3376: exonuclease RecJ [K07462; EC 3.1.-.-]
Pmen_3876: single-strand binding protein [K03111]
Pmen_3038: DNA polymerase III, alpha subunit [K02337; EC 2.7.7.7]
Pmen_0002: DNA polymerase III, beta subunit [K02338; EC 2.7.7.7]
Pmen_2647: DNA polymerase III, subunits gamma and tau [K02343; EC 2.7.7.7]
Pmen_3788: DNA polymerase III, delta subunit [K02340; EC 2.7.7.7]
Pmen_1634: DNA polymerase III, delta prime subunit [K02341; EC 2.7.7.7]
Pmen_3729: DNA polymerase III, epsilon subunit [K02342; EC 2.7.7.7]
Pmen_4544: Exonuclease, RNase T and DNA polymerase III [K02342; EC 2.7.7.7]
Pmen_2067: DNA polymerase III, epsilon subunit [K02342; EC 2.7.7.7]
Pmen_4098: DNA polymerase III, epsilon subunit [K02342; EC 2.7.7.7]
Pmen_3528: DNA polymerase III, chi subunit [K02339; EC 2.7.7.7]
Pmen_2746: DNA ligase, NAD-dependent [K01972; EC 6.5.1.2]
Pmen_0453: DNA ligase (NAD(+)) [K01972; EC 6.5.1.2]

Name of this pathway: Mismatch repair - Ectopseudomonas mendocina ymp
KEGG pathway pmy03430
Class: Genetic Information Processing > Replication and repair
